# RNA processing > RNA modification > tRNA-derived fragment biogenesis > T2-type RNase (RNS)

Organism: Ceratophyllum demersum
Source: MapMan bin assignment (PLAZA 5.0)

Genes assigned to this bin (4):
CDE04G2351, CDE07G1111, CDE09G0266, CDE09G0541

Identifier: 16.5.11.1
Parent bin: RNA processing > RNA modification > tRNA-derived fragment biogenesis
